Glycogen biosynthesis in Sorangium cellulosum So ce56

Class: Glycan biosynthesis. Proteins placed by automatic annotation (unreviewed entries).

Member: glucose-1-phosphate adenylyltransferase (EC 2.7.7.27). Genes: glgC2 (sce7094, A9ER58)
  alpha-D-glucose 1-phosphate + ATP + H(+) = ADP-alpha-D-glucose + diphosphate [RHEA:12120]
Member: starch synthase (EC 2.4.1.21). Genes: glgA (sce1063, A9EZZ9), glgA (sce3161, A9GIV9)
  [(1->4)-alpha-D-glucosyl](n) + ADP-alpha-D-glucose = [(1->4)-alpha-D-glucosyl](n+1) + ADP + H(+) [RHEA:18189]
Other members. Genes: glgB (sce4494, A9F8H5), glgC1 (sce5346, A9FXF3)
